UDP-N-acetyl-alpha-D-glucosamine biosynthesis in Faecalibacillus intestinalis

Class: Nucleotide-sugar biosynthesis. Proteins placed by automatic annotation (unreviewed entries).

Sub-pathway: UDP-N-acetyl-alpha-D-glucosamine from N-acetyl-alpha-D-glucosamine 1-phosphate
Step 1 of 1: UDP-N-acetylglucosamine diphosphorylase (EC 2.7.7.23); glucosamine-1-phosphate N-acetyltransferase (EC 2.3.1.157). Genes: glmU (C7U54_02995, A0A2T3G6J3)
  N-acetyl-alpha-D-glucosamine 1-phosphate + UTP + H(+) = UDP-N-acetyl-alpha-D-glucosamine + diphosphate [RHEA:13509]
  alpha-D-glucosamine 1-phosphate + acetyl-CoA = N-acetyl-alpha-D-glucosamine 1-phosphate + CoA + H(+) [RHEA:13725]
